One subsystem of Roseitalea-porphyridii (paromita98/RECONSTRUCTION-OF-GENOME-SCALE-METABOLIC-MODEL), a genome-scale metabolic model of Roseitalea porphyridii: 29 reactions and 2 genes.

1. 3-Hydroxypropionyl-CoA hydro-lyase, EC 4.2.1.17
   3-Hydroxypropanoyl-CoA <-> H2O + Acrylyl-CoA  (cytosol)
   Genes: NZ_CP036532_1_2273782_2271833 or NZ_CP036532_1_379266_381437
   KEGG R03045; MetaNetX MNXR100691

2. (S)-3-Hydroxybutanoyl-CoA 3-epimerase, EC 5.1.2.3
   (S)-3-Hydroxybutyryl-CoA <-> (R)-3-Hydroxybutanoyl-CoA  (cytosol)
   Genes: NZ_CP036532_1_2273782_2271833 or NZ_CP036532_1_379266_381437
   KEGG R03276; MetaNetX MNXR108069

3. 3-cis-Dodecenoyl-CoA delta3-cis-delta2-trans-isomerase, EC 5.3.3.8
   (3Z)-Dodecenoyl-CoA <-> H+ + (2E)-Dodecenoyl-CoA  (cytosol)
   Genes: NZ_CP036532_1_2273782_2271833 or NZ_CP036532_1_379266_381437
   KEGG R04100; MetaNetX MNXR108657

4. (S)-3-Hydroxydodecanoyl-CoA hydro-lyase, EC 4.2.1.17
   (S)-3-Hydroxydodecanoyl-CoA <-> H2O + (2E)-Dodecenoyl-CoA  (cytosol)
   Genes: NZ_CP036532_1_2273782_2271833 or NZ_CP036532_1_379266_381437
   KEGG R04170; MetaNetX MNXR97890

5. 3-Hydroxyisopentyl-CoA hydro-lyase, EC 4.2.1.17
   3-Hydroxyisovaleryl-CoA <-> H2O + H+ + Dimethylacryloyl-CoA  (cytosol)
   Genes: NZ_CP036532_1_2273782_2271833 or NZ_CP036532_1_379266_381437
   KEGG R04137; MetaNetX MNXR97882

6. (2S,3S)-3-Hydroxy-2-methylbutanoyl-CoA hydro-liase, EC 4.2.1.17
   2-methyl-3-hydroxy-butyryl-CoA <-> H2O + Tiglyl-CoA  (cytosol)
   Genes: NZ_CP036532_1_2273782_2271833 or NZ_CP036532_1_379266_381437
   KEGG R04204; MetaNetX MNXR97894

7. Enoyl-CoA-hydratase-1, EC 4.2.1.17
   H2O + H+ + Tiglyl-CoA <-> 3-Hydroxy-2-methyl-butyryl-CoA  (cytosol)
   Genes: NZ_CP036532_1_2273782_2271833 or NZ_CP036532_1_379266_381437

8. (S)-3-Hydroxyisobutyryl-CoA hydro-lyase, EC 4.2.1.17
   H2O + Methacrylyl-CoA <-> (S)-3-Hydroxyisobutyryl-CoA  (cytosol)
   Genes: NZ_CP036532_1_2273782_2271833 or NZ_CP036532_1_379266_381437
   MetaNetX MNXR97885

9. (S)-3-Hydroxyhexadecanoyl-CoA hydro-lyase, EC 4.2.1.17
   (S)-3-Hydroxyhexadecanoyl-CoA <-> H2O + (2E)-Hexadecenoyl-CoA  (cytosol)
   Genes: NZ_CP036532_1_2273782_2271833 or NZ_CP036532_1_379266_381437
   KEGG R04738; MetaNetX MNXR97892

10. (S)-3-Hydroxytetradecanoyl-CoA hydro-lyase, EC 4.2.1.17
   (S)-3-Hydroxytetradecanoyl-CoA <-> H2O + (2E)-Tetradecenoyl-CoA  (cytosol)
   Genes: NZ_CP036532_1_2273782_2271833 or NZ_CP036532_1_379266_381437
   KEGG R04740; MetaNetX MNXR97891

11. (S)-Hydroxydecanoyl-CoA hydro-lyase, EC 4.2.1.17
   (S)-Hydroxydecanoyl-CoA <-> H2O + (2E)-Decenoyl-CoA  (cytosol)
   Genes: NZ_CP036532_1_2273782_2271833 or NZ_CP036532_1_379266_381437
   KEGG R04744; MetaNetX MNXR97889

12. (S)-Hydroxyoctanoyl-CoA hydro-lyase, EC 4.2.1.17
   (S)-Hydroxyoctanoyl-CoA <-> H2O + (2E)-Octenoyl-CoA  (cytosol)
   Genes: NZ_CP036532_1_2273782_2271833 or NZ_CP036532_1_379266_381437
   KEGG R04746; MetaNetX MNXR97888

13. (S)-Hydroxyhexanoyl-CoA hydro-lyase, EC 4.2.1.17
   (S)-Hydroxyhexanoyl-CoA <-> H2O + (2E)-Hexenoyl-CoA  (cytosol)
   Genes: NZ_CP036532_1_2273782_2271833 or NZ_CP036532_1_379266_381437
   KEGG R04749; MetaNetX MNXR97886

14. cis,cis-3,6-Dodecadienoyl-CoA delta3-cis-delta2-trans-isomerase, EC 5.3.3.8
   cis,cis-3,6-Dodecadienoyl-CoA <-> trans,cis-Lauro-2,6-dienoyl-CoA  (cytosol)
   Genes: NZ_CP036532_1_2273782_2271833 or NZ_CP036532_1_379266_381437
   KEGG R04756; MetaNetX MNXR109096

15. cis-2-Methyl-5-isopropylhexa-2,5-dienoyl-CoA hydro-lyase, EC 4.2.1.17
   H2O + cis-2-Methyl-5-isopropylhexa-2,5-dienoyl-CoA <-> 3-Hydroxy-2,6-dimethyl-5-methylene-heptanoyl-CoA  (cytosol)
   Genes: NZ_CP036532_1_2273782_2271833 or NZ_CP036532_1_379266_381437
   KEGG R06411; MetaNetX MNXR110228

16. trans-2-Methyl-5-isopropylhexa-2,5-dienoyl-CoA hydro-lyase, EC 4.2.1.17
   H2O + trans-2-Methyl-5-isopropylhexa-2,5-dienoyl-CoA <-> 3-Hydroxy-2,6-dimethyl-5-methylene-heptanoyl-CoA  (cytosol)
   Genes: NZ_CP036532_1_2273782_2271833 or NZ_CP036532_1_379266_381437
   KEGG R06412; MetaNetX MNXR110229

17. (3S)-3-hydroxyacyl-CoA hydro-lyase, EC 4.2.1.17
   H2O + 5-Carboxy-2-pentenoyl-CoA <-> H+ + (3S)-3-Hydroxyadipyl-CoA  (cytosol)
   Genes: NZ_CP036532_1_2273782_2271833 or NZ_CP036532_1_379266_381437
   MetaNetX MNXR110666

18. (3S)-3-Hydroxyacyl-CoA hydro-lyase, EC 4.2.1.17
   (S)-3-Hydroxyacyl-CoA <-> H2O + trans-2-Enoyl-CoA  (cytosol)
   Genes: NZ_CP036532_1_2273782_2271833 or NZ_CP036532_1_379266_381437
   KEGG R02685; MetaNetX MNXR107667

19. (3R)-3-Hydroxyacyl-CoA hydro-lyase, EC 4.2.1.17
   (R)-3-Hydroxyacyl-CoA <-> H2O + cis-2,3-Dehydroacyl-CoA  (cytosol)
   Genes: NZ_CP036532_1_2273782_2271833 or NZ_CP036532_1_379266_381437
   KEGG R03224; MetaNetX MNXR108030

20. (S)-3-Hydroxycapryloyl-CoA 3-epimerase, EC 5.1.2.3
   (S)-3-Hydroxycapryloyl-CoA <-> (R)-3-Hydroxycapryloyl-CoA  (cytosol)
   Genes: NZ_CP036532_1_2273782_2271833 or NZ_CP036532_1_379266_381437

21. rxn07679, EC 4.2.1.17
   3-Hydroxy-OPC8-CoA <-> H2O + trans-2-Enoyl-OPC8-CoA  (cytosol)
   Genes: NZ_CP036532_1_2273782_2271833 or NZ_CP036532_1_379266_381437
   KEGG R07889; MetaNetX MNXR111472

22. rxn07683, EC 4.2.1.17
   3-Hydroxy-OPC6-CoA <-> H2O + trans-2-Enoyl-OPC6-CoA  (cytosol)
   Genes: NZ_CP036532_1_2273782_2271833 or NZ_CP036532_1_379266_381437
   KEGG R07893; MetaNetX MNXR111476

23. rxn07687, EC 4.2.1.17
   3-Hydroxy-OPC4-CoA <-> H2O + trans-2-Enoyl-OPC4-CoA  (cytosol)
   Genes: NZ_CP036532_1_2273782_2271833 or NZ_CP036532_1_379266_381437
   KEGG R07897; MetaNetX MNXR111480

24. 3-hydroxy-5-methylhex-4-enoyl-CoA hydro-lyase, EC 4.2.1.17
   H2O + (2E)-5-Methylhexa-2,4-dienoyl-CoA <-> 3-Hydroxy-5-methylhex-4-enoyl-CoA  (cytosol)
   Genes: NZ_CP036532_1_2273782_2271833 or NZ_CP036532_1_379266_381437
   KEGG R08093; MetaNetX MNXR111672

25. 3-hydroxyacyl-CoA dehydratase (3-hydroxyoctadecanoyl-CoA), EC 4.2.1.17
   (S)-3-Hydroxyoctadecanoyl-CoA <-> H2O + (2E)-Octadecenoyl-CoA  (cytosol)
   Genes: NZ_CP036532_1_2273782_2271833 or NZ_CP036532_1_379266_381437

26. hexadecenoyl-coa cis-trans isomerization, EC 5.3.3.8
   Hexadecenoyl-CoA -> H+ + (2E)-Hexadecenoyl-CoA  (cytosol)
   Genes: NZ_CP036532_1_2273782_2271833 or NZ_CP036532_1_379266_381437

27. Octadecenoyl-coa cis-trans isomerization, EC 5.3.3.8
   Octadecenoyl-CoA -> (2E)-Octadecenoyl-CoA  (cytosol)
   Genes: NZ_CP036532_1_2273782_2271833 or NZ_CP036532_1_379266_381437

28. tetradecenoyl-coa cis-trans isomerization, EC 5.3.3.8
   Tetradecenoyl-CoA -> H+ + (2E)-Tetradecenoyl-CoA  (cytosol)
   Genes: NZ_CP036532_1_2273782_2271833 or NZ_CP036532_1_379266_381437

29. Enoyl-CoA hydratase, EC 4.2.1.17
   H2O + H+ + Methacrylyl-CoA <-> 3-Hydroxyisobutyryl-CoA  (cytosol)
   Genes: NZ_CP036532_1_2273782_2271833 or NZ_CP036532_1_379266_381437

Subsystem: unsaturated, even numbered fatty acid beta-oxidation